A KEGG organism pathway
Organism: Adhaeretor mobilis (Prokaryotes > Bacteria > Planctomycetota > Adhaeretor)
Derived from the reference map by orthology, which does not show that the pathway is active here.

[Interactions and regulation (reference wiring, genes placed by orthology)]
  fliN_1/fliN_2 inhibits phoP_1/HG15A2_04050 [cheY] by dephosphorylation.
  phoP_1/HG15A2_04050 [cheY] acts indirectly on the complex of fliN_1/fliN_2 + fliM + fliG_1/fliG_2.
  The complex of fliN_1/fliN_2 + fliM + fliG_1/fliG_2 acts indirectly on the complex of pomA + motB/yiaD.
  D-Ribose activates rbsB_1 group (rbsB_1, rbsB_2, alsB, rbsB_3, HG15A2_42250 [rbsB]).

[Genes]
  rbsB_1 (HG15A2_15730): D-ribose-binding periplasmic protein precursor [K10439]
  rbsB_2 (HG15A2_29080): D-ribose-binding periplasmic protein precursor [K10439]
  HG15A2_42250: hypothetical protein [K10439]
  alsB (HG15A2_42490): D-allose-binding periplasmic protein precursor [K10439]
  rbsB_3 (HG15A2_42780): D-ribose-binding periplasmic protein precursor [K10439]
  HG15A2_04050: chemotaxis regulatory protein CheY [K03413]
  phoP_1 (HG15A2_22300): Alkaline phosphatase synthesis transcriptional regulatory protein PhoP [K03413]
  fliG_1 (HG15A2_09940): Flagellar motor switch protein FliG [K02410]
  fliG_2 (HG15A2_33880): Flagellar motor switch protein FliG [K02410]
  fliM (HG15A2_11260): Flagellar motor switch protein FliM [K02416]
  fliN_1 (HG15A2_04000): Flagellar motor switch protein FliN [K02417]
  fliN_2 (HG15A2_33760): Flagellar motor switch protein FliN [K02417]
  pomA (HG15A2_33790): Chemotaxis protein PomA [K02556]
  motB (HG15A2_33780): Motility protein B [K02557]
  yiaD (HG15A2_34460): putative lipoprotein YiaD precursor [K02557]

The pathway described above: Bacterial chemotaxis - Adhaeretor mobilis
KEGG pathway amob02030
Class: Cellular Processes > Cell motility
